Lysine metabolism in Bacillus acidiceler DSM 18954
Subsystem of EMBL GEMs Bacillus acidiceler DSM 18954, a genome-scale metabolic model of Bacillus acidiceler DSM 18954. It holds 6 reactions and 5 genes.
The model file names no subsystems; reactions are grouped by the subsystem or pathway that their identifiers have in BiGG, VMH, KEGG or MetaCyc, so a group may be only a fragment of its pathway.

1. Lysine oxygenase (LYSMO), EC 1.13.12.2
   L-Lysine + O2 -> CO2 + H+ + H2O + 5-Aminopentanamide  (cytosol)
   Genes: B6K90_RS07965

2. APENTAMAH, EC 3.5.1.30
   H2O + 5-Aminopentanamide -> 5-Aminopentanoate + Ammonia  (cytosol)
   Genes: B6K90_RS17910

3. 5-aminopentanoate:2-oxoglutarate aminotransferase (APTNAT), EC 2.6.1.48
   2-Oxoglutarate + 5-Aminopentanoate <-> L-Glutamate + 5-Oxopentanoate  (cytosol)
   Genes: B6K90_RS02175

4. Glutarate-semialdehyde:NAD+ oxidoreductase (OXPTNDH), EC 1.2.1.20
   H2O + NAD+ + 5-Oxopentanoate -> 2 H+ + NADH + Glutarate  (cytosol)
   Genes: WP_088013211.1 or B6K90_RS15135

5. Glutaryl-CoA synthetase (GLCOAS), EC 6.2.1.6
   ATP + CoA + Glutarate -> ADP + Phosphate + Glutaryl-CoA  (cytosol)

6. Glutaryl-CoA dehydrogenase (citosol) (GLUTCOADHc), EC 1.3.99.7
   FAD + H+ + Glutaryl-CoA -> Crotonoyl-CoA + CO2 + FADH2  (cytosol)